# Protein homeostasis > ubiquitin-proteasome system > ubiquitin-fold protein conjugation > Cullin-based ubiquitylation complexes > SKP1-CUL1-FBX (SCF) E3 ubiquitin ligase complexes > target protein binding component SKP1/ASK1

Organism: Petunia axillaris
Source: MapMan bin assignment (PLAZA 5.0)

Genes assigned to this bin (23):
Peaxi162Scf00253g00045 Peaxi162Scf00145g00187 Peaxi162Scf00042g02411 Peaxi162Scf00362g00541 Peaxi162Scf00647g00525 Peaxi162Scf00573g00053 Peaxi162Scf00145g01719 Peaxi162Scf00627g00051 Peaxi162Scf00444g00422 Peaxi162Scf48727g00001 Peaxi162Scf00253g00038 Peaxi162Scf00423g00716 Peaxi162Scf00145g01530 Peaxi162Scf00176g00133 Peaxi162Scf00647g00528 Peaxi162Scf00047g02430 Peaxi162Scf00647g00527 Peaxi162Scf00527g00714 Peaxi162Scf00848g00215 Peaxi162Scf00627g00311 Peaxi162Scf00627g00042 Peaxi162Scf00078g01335 Peaxi162Scf00176g00132

Identifier: 19.2.2.8.1.2
Parent bin: Protein homeostasis > ubiquitin-proteasome system > ubiquitin-fold protein conjugation > Cullin-based ubiquitylation complexes > SKP1-CUL1-FBX (SCF) E3 ubiquitin ligase complexes
